MapMan bin: Protein translocation > mitochondrion > inner mitochondrion membrane presequence-dependent insertion system > membrane insertase (Oxa1)
Species: Gossypium hirsutum
Database: MapMan bin assignment (PLAZA 5.0)
Identifier: 23.2.5.1
Parent bin: Protein translocation > mitochondrion > inner mitochondrion membrane presequence-dependent insertion system

Genes assigned to this bin (6):
- Gohir.A12G236300
- Gohir.D03G083100
- Gohir.A02G101200
- Gohir.D11G024800
- Gohir.D09G043600
- Gohir.D12G237500
